1907662.33 (emmamglass/ProbioticsAndWomensHealth): Glucosinolate biosynthesis
Organism: Raoultibacter timonensis
6 reactions and 1 gene.
The model file names no subsystems; reactions are grouped by the subsystem or pathway that their identifiers have in BiGG, VMH, KEGG or MetaCyc, so a group may be only a fragment of its pathway.
Identifiers like ele:Elen_0583 are KEGG genes, often of other species, which seem to stand in for this genome's matching genes.

1. 2-(2'-methylthio)ethylmalate hydroxymutase (rxn13975_c), EC 5.4.4.-
   2-(2'-Methylthio)ethylmalate ⇌ 3-(2'-Methylthio)ethylmalate  (cytosol)
   Genes: ele:Elen_0583

2. 2-(3'-methylthio)heptylmalate hydroxymutase (rxn14156_c), EC 5.4.4.-
   2-(7'-Methylthio)heptylmalate ⇌ 3-(7'-Methylthio)heptylmalate  (cytosol)
   Genes: ele:Elen_0583

3. 2-(3'-methylthio)butylmalate hydroxymutase (rxn14059_c), EC 5.4.4.-
   2-(4'-Methylthio)butylmalate ⇌ 3-(4'-Methylthio)butylmalate  (cytosol)
   Genes: ele:Elen_0583

4. 2-(3'-methylthio)pentylmalate hydroxymutase (rxn14278_c), EC 5.4.4.-
   2-(5'-Methylthio)pentylmalate ⇌ 3-(5'-Methylthio)pentylmalate  (cytosol)
   Genes: ele:Elen_0583

5. 2-(3'-methylthio)hexylmalate hydroxymutase (rxn13995_c), EC 5.4.4.-
   2-(6'-Methylthio)hexylmalate ⇌ 3-(6'-Methylthio)hexylmalate  (cytosol)
   Genes: ele:Elen_0583

6. 2-(3'-methylthio)propylmalate hydroxymutase (rxn14248_c), EC 5.4.4.-
   2-(3'-Methylthio)propylmalate ⇌ 3-(3'-Methylthio)propylmalate  (cytosol)
   Genes: ele:Elen_0583